Organism: Pandion haliaetus. Proteins placed by automatic annotation (unreviewed entries).

Sub-pathway: (N(omega)-L-arginino)succinate from L-aspartate and L-citrulline
Step 1 of 1: argininosuccinate synthase (EC 6.3.4.5). Genes: Ass1 (PANHAL_R11893, A0A7L2W8Z6)
  L-citrulline + L-aspartate + ATP = 2-(N(omega)-L-arginino)succinate + AMP + diphosphate + H(+) [RHEA:10932]

Not placed at a step:
Other members. Genes: Otc (PANHAL_R05895, A0A7L2WP67)

Pathway: urea cycle (nitrogen metabolism) in Pandion haliaetus.
